# FBXO31
Organism: Homo sapiens
Evidence: text mining, prediction, high-throughput screens or automatic expansion of pathway diagrams; not curated as such by hand
Identifier: Q5XUX0
Protein name: F-box only protein 31

Text-mined or predicted regulation:
Transcription factors without a cited paper, each regulates transcription of FBXO31: ARID2, BHLHE40, MXI1, MYCN, SOX9, TGIF2, VDR, ZNF592 [ReMap, DoRothEA confidence D]; CEBPA, CTCF, E2F1, E2F4, ESR1, ETS1, SPI1, STAT1 [PAZAR, DoRothEA confidence D]; CEBPB, ELF1, EP300, FOXA2, GTF2B, HNF4G, HSF1, JUND, NR3C1, POLR3A, RXRA, SP1, TAF1, TBP, TCF4, YY1 [ENCODE-proximal]; EGR1 [JASPAR, PAZAR, ReMap, DoRothEA confidence B]; FOXA1, HNF4A, TFAP2C [ENCODE-proximal, PAZAR, DoRothEA confidence D]; NRF1, SREBF1 [ENCODE-proximal, ReMap, DoRothEA confidence D]